PlantSEED subsystem: Niacin, NAD and NADP biosynthesis

Organism: Setaria italica. PlantSEED functional roles with their genes and reactions; genes were assigned by protein similarity to curated Arabidopsis enzymes.

NADH pyrophosphatase (EC 3.6.1.22)
  genes: Si006582m
  H2O + NAD => AMP + 2 H+ + Nicotinamide ribonucleotide
NUDIX hydrolase, NAD diphosphatase (EC 3.6.1.22)
  genes: Si006323m
  H2O + NAD => AMP + 2 H+ + Nicotinamide ribonucleotide
Nicotinamide-nucleotide adenylyltransferase (EC 2.7.7.1), eukaryotic PNAT family
  genes: Si018170m
  ATP + H+ + Nicotinamide ribonucleotide <=> NAD + PPi
  ATP + H+ + Nicotinate ribonucleotide <=> PPi + Deamido-NAD
NAD kinase (EC 2.7.1.23)
  genes: Si025905m, Si000598m, Si021731m
  ATP + NAD <=> NADP + ADP + H+
NADH kinase (EC 2.7.1.86)
  genes: Si000598m, Si021731m, Si030683m
  ATP + NADH <=> NADPH + ADP + H+
Pyridoxamine 5'-phosphate oxidase (EC 1.4.3.5)
  genes: Si035010m
  O2 + Pyridoxine phosphate => Pyridoxal phosphate + H2O2
  H2O + O2 + Pyridoxamine phosphate => NH3 + Pyridoxal phosphate + H2O2
L-aspartate oxidase (EC 1.4.3.16)
  genes: Si016595m
  O2 + L-Aspartate => H2O2 + Iminoaspartate
Quinolinate synthetase (EC 2.5.1.72)
  genes: Si021345m
  Glycerone-phosphate + Iminoaspartate => 2 H2O + Phosphate + H+ + Quinolinate
Quinolinate phosphoribosyltransferase [decarboxylating] (EC 2.4.2.19)
  genes: Si030366m
  CO2 + PPi + Nicotinate ribonucleotide <=> 2 H+ + PRPP + Quinolinate
Nicotinate phosphoribosyltransferase (EC 2.4.2.11)
  genes: Si034980m, Si009713m
  H+ + Niacin + D-ribulose-1-P <=> Phosphate + Nicotinate D-ribonucleoside
  PPi + Nicotinate ribonucleotide <=> H+ + PRPP + Niacin
5'-nucleotidase (EC 3.1.3.5)
  genes: Si036385m, Si030546m, Si001590m
  H2O + Nicotinamide ribonucleotide <=> Phosphate + N-Ribosylnicotinamide
  H2O + CMP => Phosphate + Cytidine
  H2O + UMP => Phosphate + Uridine
NADH dehydrogenase [ubiquinone] (EC 1.6.5.3) mitochondrial-encoded chain 3, ND3
  genes: Si020747m
  NADH [inside] + 5 H+ [inside] + Ubiquinone-8 [inside] => NAD [inside] + 4 H+ [outside] + Ubiquinol-8 [inside]
NADH dehydrogenase [ubiquinone] (EC 1.6.5.3) mitochondrial-encoded chain 4, ND4
  genes: Si020751m, Si020767m
  NADH [inside] + 5 H+ [inside] + Ubiquinone-8 [inside] => NAD [inside] + 4 H+ [outside] + Ubiquinol-8 [inside]
NADH dehydrogenase [ubiquinone] (EC 1.6.5.3) mitochondrial-encoded chain 4L, ND4L
  genes: Si020791m, Si024162m
  NADH [inside] + 5 H+ [inside] + Ubiquinone-8 [inside] => NAD [inside] + 4 H+ [outside] + Ubiquinol-8 [inside]
NADH dehydrogenase [ubiquinone] (EC 1.6.5.3) mitochondrial-encoded chain 5, ND5
  genes: Si020754m
  NADH [inside] + 5 H+ [inside] + Ubiquinone-8 [inside] => NAD [inside] + 4 H+ [outside] + Ubiquinol-8 [inside]
NADH dehydrogenase [ubiquinone] 1 alpha subcomplex subunit 1
  genes: Si023932m
  NADH [inside] + 5 H+ [inside] + Ubiquinone-8 [inside] => NAD [inside] + 4 H+ [outside] + Ubiquinol-8 [inside]
NADH dehydrogenase [ubiquinone] 1 alpha subcomplex subunit 12
  genes: Si037847m
  NADH [inside] + 5 H+ [inside] + Ubiquinone-8 [inside] => NAD [inside] + 4 H+ [outside] + Ubiquinol-8 [inside]
NADH dehydrogenase [ubiquinone] 1 alpha subcomplex subunit 13
  genes: Si037946m
  NADH [inside] + 5 H+ [inside] + Ubiquinone-8 [inside] => NAD [inside] + 4 H+ [outside] + Ubiquinol-8 [inside]
NADH dehydrogenase [ubiquinone] 1 alpha subcomplex subunit 2
  genes: Si038197m, Si011436m
  NADH [inside] + 5 H+ [inside] + Ubiquinone-8 [inside] => NAD [inside] + 4 H+ [outside] + Ubiquinol-8 [inside]
NADH dehydrogenase [ubiquinone] 1 alpha subcomplex subunit 5
  genes: Si037759m
  NADH [inside] + 5 H+ [inside] + Ubiquinone-8 [inside] => NAD [inside] + 4 H+ [outside] + Ubiquinol-8 [inside]
NADH dehydrogenase [ubiquinone] 1 alpha subcomplex subunit 6
  genes: Si003323m
  NADH [inside] + 5 H+ [inside] + Ubiquinone-8 [inside] => NAD [inside] + 4 H+ [outside] + Ubiquinol-8 [inside]
NADH dehydrogenase [ubiquinone] 1 alpha subcomplex subunit 8
  genes: Si040009m
  NADH [inside] + 5 H+ [inside] + Ubiquinone-8 [inside] => NAD [inside] + 4 H+ [outside] + Ubiquinol-8 [inside]
NADH dehydrogenase [ubiquinone] 1 alpha subcomplex subunit 9
  genes: Si017076m
  NADH [inside] + 5 H+ [inside] + Ubiquinone-8 [inside] => NAD [inside] + 4 H+ [outside] + Ubiquinol-8 [inside]
NADH dehydrogenase [ubiquinone] 1 beta subcomplex subunit 10
  genes: Si039369m
  NADH [inside] + 5 H+ [inside] + Ubiquinone-8 [inside] => NAD [inside] + 4 H+ [outside] + Ubiquinol-8 [inside]
NADH dehydrogenase [ubiquinone] 1 beta subcomplex subunit 2
  genes: Si007679m
  NADH [inside] + 5 H+ [inside] + Ubiquinone-8 [inside] => NAD [inside] + 4 H+ [outside] + Ubiquinol-8 [inside]
NADH dehydrogenase [ubiquinone] 1 beta subcomplex subunit 3
  genes: Si018953m, Si012918m, Si007986m, Si012277m
  NADH [inside] + 5 H+ [inside] + Ubiquinone-8 [inside] => NAD [inside] + 4 H+ [outside] + Ubiquinol-8 [inside]
NADH dehydrogenase [ubiquinone] 1 beta subcomplex subunit 7
  genes: Si038144m, Si005000m, Si004747m, Si003836m
  NADH [inside] + 5 H+ [inside] + Ubiquinone-8 [inside] => NAD [inside] + 4 H+ [outside] + Ubiquinol-8 [inside]
NADH dehydrogenase [ubiquinone] 1 beta subcomplex subunit 8
  genes: Si038049m
  NADH [inside] + 5 H+ [inside] + Ubiquinone-8 [inside] => NAD [inside] + 4 H+ [outside] + Ubiquinol-8 [inside]
NADH dehydrogenase [ubiquinone] 1 beta subcomplex subunit 9
  genes: Si007567m
  NADH [inside] + 5 H+ [inside] + Ubiquinone-8 [inside] => NAD [inside] + 4 H+ [outside] + Ubiquinol-8 [inside]
NADH dehydrogenase [ubiquinone] flavoprotein 1 (EC 1.6.5.3) (EC 1.6.99.3)
  genes: Si029406m
  NADH [inside] + 5 H+ [inside] + Ubiquinone-8 [inside] => NAD [inside] + 4 H+ [outside] + Ubiquinol-8 [inside]
NADH dehydrogenase [ubiquinone] flavoprotein 2 (EC 1.6.5.3) (EC 1.6.99.3)
  genes: Si022901m
  NADH [inside] + 5 H+ [inside] + Ubiquinone-8 [inside] => NAD [inside] + 4 H+ [outside] + Ubiquinol-8 [inside]
NADH dehydrogenase [ubiquinone] iron-sulfur protein 1 (EC 1.6.5.3) (EC 1.6.99.3)
  genes: Si034403m
  NADH [inside] + 5 H+ [inside] + Ubiquinone-8 [inside] => NAD [inside] + 4 H+ [outside] + Ubiquinol-8 [inside]
NADH dehydrogenase [ubiquinone] iron-sulfur protein 2 (EC 1.6.5.3) (EC 1.6.99.3)
  genes: Si019166m, Si033746m, Si020764m
  NADH [inside] + 5 H+ [inside] + Ubiquinone-8 [inside] => NAD [inside] + 4 H+ [outside] + Ubiquinol-8 [inside]
NADH dehydrogenase [ubiquinone] iron-sulfur protein 3 (EC 1.6.5.3) (EC 1.6.99.3)
  genes: Si020749m
  NADH [inside] + 5 H+ [inside] + Ubiquinone-8 [inside] => NAD [inside] + 4 H+ [outside] + Ubiquinol-8 [inside]
NADH dehydrogenase [ubiquinone] iron-sulfur protein 4
  genes: Si031362m
  NADH [inside] + 5 H+ [inside] + Ubiquinone-8 [inside] => NAD [inside] + 4 H+ [outside] + Ubiquinol-8 [inside]
NADH dehydrogenase [ubiquinone] iron-sulfur protein 5
  genes: Si014756m
  NADH [inside] + 5 H+ [inside] + Ubiquinone-8 [inside] => NAD [inside] + 4 H+ [outside] + Ubiquinol-8 [inside]
NADH dehydrogenase [ubiquinone] iron-sulfur protein 6
  genes: Si014696m
  NADH [inside] + 5 H+ [inside] + Ubiquinone-8 [inside] => NAD [inside] + 4 H+ [outside] + Ubiquinol-8 [inside]
NADH dehydrogenase [ubiquinone] iron-sulfur protein 7 (EC 1.6.5.3) (EC 1.6.99.3)
  genes: Si002974m, Si023285m
  NADH [inside] + 5 H+ [inside] + Ubiquinone-8 [inside] => NAD [inside] + 4 H+ [outside] + Ubiquinol-8 [inside]
NADH dehydrogenase [ubiquinone] iron-sulfur protein 8 (EC 1.6.5.3) (EC 1.6.99.3)
  genes: Si036371m, Si027241m, Si015577m, Si020863m
  NADH [inside] + 5 H+ [inside] + Ubiquinone-8 [inside] => NAD [inside] + 4 H+ [outside] + Ubiquinol-8 [inside]
NAD synthetase (EC 6.3.1.5)
  genes: Si029058m
  ATP + NH3 + Deamido-NAD <=> NAD + PPi + AMP + H+
Nicotinamidase (EC 3.5.1.19) of PncA family, nonfunctional
  genes: Si018217m, Si018391m
  H2O + Nicotinamide <=> NH3 + Niacin
Nicotinamidase (EC 3.5.1.19), plant/cyanobacterial family
  genes: Si011869m, Si018176m, Si026750m
  H2O + Nicotinamide <=> NH3 + Niacin
Nicotinate-nucleotide adenylyltransferase (EC 2.7.7.18), eukaryotic PNAT family
  genes: Si018170m
  ATP + H+ + Nicotinate ribonucleotide <=> PPi + Deamido-NAD

Class: Cofactors

MetaCyc pathways covered: NAD/NADH phosphorylation and dephosphorylation; pyridine nucleotide cycling (plants); NAD de novo biosynthesis I (from aspartate)